Organism: Medicago truncatula
Source: MapMan bin assignment (PLAZA 5.0)

Genes assigned to this bin (3):
- Medtr1g105110
- Medtr4g052000
- Medtr3g113800

MapMan bin: Cell cycle organisation > cell cycle control > regulation > MuvB/DREAM regulatory complexes > E2F-DP dimer > component E2F
Identifier: 13.1.2.1.4.1
Parent bin: Cell cycle organisation > cell cycle control > regulation > MuvB/DREAM regulatory complexes > E2F-DP dimer
